One subsystem of AGORA2 Escherichia coli ERR2221221, a genome-scale metabolic model of Escherichia coli ERR2221221, version 2.01: 11 reactions and 14 genes.

reaction | equation | compartment | EC | gene rule | PMID
galactonate dehydratase | D-Galactonate => 2-Dehydro-3-deoxy-D-galactonate + H2O | cytosol | 4.2.1.6 | ERR2221221.contigs.RAST.CDS.808 | -
2-dehydro-3-deoxygalactonokinase | 2-Dehydro-3-deoxy-D-galactonate + ATP => 2-Dehydro-3-deoxy-D-galactonate 6-phosphate + ADP + H+ | cytosol | 2.7.1.58 | ERR2221221.contigs.RAST.CDS.806 or ERR2221221.contigs.RAST.CDS.1111 | -
2-dehydro-3-deoxy-6-phosphogalactonate aldolase | 2-Dehydro-3-deoxy-D-galactonate 6-phosphate <=> Glyceraldehyde 3-phosphate + Pyruvate | cytosol | 4.1.2.21 | ERR2221221.contigs.RAST.CDS.807 or ERR2221221.contigs.RAST.CDS.1112 | -
Tagatose-bisphosphate aldolase | D-Tagatose 1,6-biphosphate <=> Dihydroxyacetone phosphate + Glyceraldehyde 3-phosphate | cytosol | 4.1.2.40 | ERR2221221.contigs.RAST.CDS.3258 | -
Galactitol-1-phosphate dehydrogenase | Galactitol 1-phosphate + NAD+ <=> H+ + NADH + D-Tagatose 6-phosphate | cytosol | 1.1.1.251 | ERR2221221.contigs.RAST.CDS.4467 | -
b-galactosidase | H2O + Lactose => D-Galactose + D-glucose | cytosol | 3.2.1.23 | ERR2221221.contigs.RAST.CDS.2628 | -
Galactokinase | ATP + D-Galactose => ADP + D-galactopyranose 1-phosphate + H+ | cytosol | 2.7.1.6 | ERR2221221.contigs.RAST.CDS.1694 | -
Galactose-1-Phosphate Uridylyltransferase | D-galactopyranose 1-phosphate + H+ + UTP <=> Diphosphate + UDP-D-galactose(2-) | cytosol | 2.7.7.10, 2.7.7.64 | ERR2221221.contigs.RAST.CDS.1693 | -
UDPglucose 4-Epimerase | UDPglucose <=> UDP-D-galactose(2-) | cytosol | 5.1.3.2 | ERR2221221.contigs.RAST.CDS.1692 or ERR2221221.contigs.RAST.CDS.3457 | -
UDPglucose-Hexose-1-Phosphate Uridylyltransferase | D-galactopyranose 1-phosphate + UDPglucose <=> D-Glucose 1-phosphate + UDP-D-galactose(2-) | cytosol | 2.7.7.12 | - | -
UTP-Glucose-1-Phosphate Uridylyltransferase | D-Glucose 1-phosphate + H+ + UTP <=> Diphosphate + UDPglucose | cytosol | 2.7.7.9 | ERR2221221.contigs.RAST.CDS.1245 or ERR2221221.contigs.RAST.CDS.4419 | -

Genes: ERR2221221.contigs.RAST.CDS.806, ERR2221221.contigs.RAST.CDS.1111, ERR2221221.contigs.RAST.CDS.807, ERR2221221.contigs.RAST.CDS.1112, ERR2221221.contigs.RAST.CDS.808, ERR2221221.contigs.RAST.CDS.1694, ERR2221221.contigs.RAST.CDS.1693, ERR2221221.contigs.RAST.CDS.1245, ERR2221221.contigs.RAST.CDS.4419, ERR2221221.contigs.RAST.CDS.4467, ERR2221221.contigs.RAST.CDS.2628, ERR2221221.contigs.RAST.CDS.3258, ERR2221221.contigs.RAST.CDS.1692, ERR2221221.contigs.RAST.CDS.3457

Subsystem: Galactose metabolism